Integrated stress response (ISR) signaling pathway - Comamonas thiooxydans
KEGG pathway ctt04156
Organism: Comamonas thiooxydans (Prokaryotes > Bacteria > Betaproteobacteria > Comamonas)
Genes are placed on KEGG's reference pathway by orthology. The organism may not use every step.
Class: Cellular Processes > Cell growth and death

Genes
- CtCNB1_4321: heat shock protein Hsp90 [K04079]
- CtCNB1_R0001: tRNA-Met [K14230]
- CtCNB1_R0017: tRNA-Met [K14230]
- CtCNB1_R0044: tRNA-Met [K14230]
- CtCNB1_R0053: tRNA-Met [K14230]
- CtCNB1_R0079: tRNA-Met [K14230]
- CtCNB1_R0080: tRNA-Met [K14230]
- CtCNB1_R0083: tRNA-Met [K14230]
- CtCNB1_1011: chaperone protein DnaK [K04043]
- CtCNB1_0643: chaperonin GroEL [K04077; EC 5.6.1.7]
- CtCNB1_2293: ChaC-like protein [K07232; EC 4.3.2.7]
